Pentose phosphate pathway in Novosphingobium fluoreni

Class: Carbohydrate degradation. Proteins placed by automatic annotation (unreviewed entries).

Sub-pathway: D-glyceraldehyde 3-phosphate and beta-D-fructose 6-phosphate from D-ribose 5-phosphate and D-xylulose 5-phosphate (non-oxidative stage)
Step 2 of 3: transaldolase (EC 2.2.1.2). Genes: tal (GGR39_001606, A0A7W6C5M7)
  D-sedoheptulose 7-phosphate + D-glyceraldehyde 3-phosphate = D-erythrose 4-phosphate + beta-D-fructose 6-phosphate [RHEA:17053]

Sub-pathway: D-ribulose 5-phosphate from D-glucose 6-phosphate (oxidative stage)
Step 1 of 3: glucose-6-phosphate dehydrogenase (NADP(+)) (EC 1.1.1.49); glucose-6-phosphate dehydrogenase [NAD(P)(+)] (EC 1.1.1.363). Genes: zwf (GGR39_001534, A0A7W6FXZ2)
  D-glucose 6-phosphate + NADP(+) = 6-phospho-D-glucono-1,5-lactone + NADPH + H(+) [RHEA:15841]
Step 2 of 3: 6-phosphogluconolactonase (EC 3.1.1.31). Genes: pgl (GGR39_001932, A0A7W6FYP4)
  6-phospho-D-glucono-1,5-lactone + H2O = 6-phospho-D-gluconate + H(+) [RHEA:12556]
